Aminoacyl-tRNA biosynthesis - Phaeobacter gallaeciensis DSM 26640
KEGG pathway pgd00970
Organism: Phaeobacter gallaeciensis DSM 26640 (Prokaryotes > Bacteria > Alphaproteobacteria > Phaeobacter)
Genes are placed on KEGG's reference pathway by orthology. The organism may not use every step.
Class: Genetic Information Processing > Translation

Reactions:
* L-Asparaginyl-tRNA(Asn) => L-Aspartyl-tRNA(Asn). L-Asparaginyl-tRNA(Asn) + L-Glutamate + Orthophosphate + ADP <=> L-Aspartyl-tRNA(Asn) + L-Glutamine + ATP + H2O (R04212, EC 6.3.5.6). Catalysed by aspartyl-tRNA(Asn)/glutamyl-tRNA(Gln) amidotransferase subunit B: Gal_02507; aspartyl-tRNA(Asn)/glutamyl-tRNA(Gln) amidotransferase subunit C: Gal_01200.
* Glutaminyl-tRNA => L-Glutamyl-tRNA(Gln). Glutaminyl-tRNA + L-Glutamate + Orthophosphate + ADP <=> L-Glutamyl-tRNA(Gln) + L-Glutamine + ATP + H2O (R03905, EC 6.3.5.7). Catalysed by aspartyl-tRNA(Asn)/glutamyl-tRNA(Gln) amidotransferase subunit B: Gal_02507; aspartyl-tRNA(Asn)/glutamyl-tRNA(Gln) amidotransferase subunit C: Gal_01200.
* L-Glutamate => L-Glutamyl-tRNA(Glu). tRNA(Glu) + L-Glutamate + ATP <=> L-Glutamyl-tRNA(Glu) + Diphosphate + AMP (R05578, EC 6.1.1.17). Catalysed by glutamyl-tRNA synthetase: Gal_00786, Gal_01647.

Other genes on the map:
* Gal_00359: tRNA-Ala [K14218]
* Gal_00012: tRNA-Ala [K14218]
* Gal_00565: tRNA-Ala [K14218]
* Gal_03297: tRNA-Ala [K14218]
* Gal_00858: tRNA-Ala [K14218]
* Gal_03451: tRNA-Arg [K14219]
* Gal_00354: tRNA-Arg [K14219]
* Gal_03828: tRNA-Arg [K14219]
* Gal_00845: tRNA-Arg [K14219]
* Gal_01800: tRNA-Arg [K14219]
* Gal_02235: tRNA-Arg [K14219]
* Gal_01677: tRNA-Asn [K14220]
* Gal_02101: tRNA-Asn [K14220]
* Gal_01359: tRNA-Asp [K14221]
* Gal_01360: tRNA-Asp [K14221]
* Gal_01361: tRNA-Asp [K14221]
* Gal_01171: tRNA-Cys [K14222]
* Gal_03238: tRNA-Gln [K14223]
* Gal_02629: tRNA-Glu [K14224]
* Gal_02630: tRNA-Glu [K14224]
* Gal_01177: tRNA-Gly [K14225]
* Gal_01883: tRNA-Gly [K14225]
* Gal_02551: tRNA-Gly [K14225]
* Gal_02554: tRNA-Gly [K14225]
* Gal_02555: tRNA-Gly [K14225]
* Gal_02592: tRNA-His [K14226]
* Gal_00013: tRNA-Ile [K14227]
* Gal_00859: tRNA-Ile [K14227]
* Gal_00566: tRNA-Ile [K14227]
* Gal_03296: tRNA-Ile [K14227]
* Gal_03672: tRNA-Leu [K14228]
* Gal_03673: tRNA-Leu [K14228]
* Gal_02828: tRNA-Leu [K14228]
* Gal_01710: tRNA-Leu [K14228]
* Gal_01524: tRNA-Leu [K14228]
* Gal_02301: tRNA-Leu [K14228]
* Gal_03459: tRNA-Lys [K14229]
* Gal_02081: tRNA-Met [K14230]
* Gal_00387: tRNA-Met [K14230]
* Gal_00017: tRNA-Met [K14230]
* Gal_00863: tRNA-Met [K14230]
* Gal_03292: tRNA-Met [K14230]
* Gal_00570: tRNA-Met [K14230]
* Gal_00137: tRNA-Phe [K14231]
* Gal_02368: tRNA-Pro [K14232]
* Gal_00446: tRNA-Pro [K14232]
* Gal_01666: tRNA-Pro [K14232]
* Gal_02005: tRNA-Ser [K14233]
* Gal_03003: tRNA-Ser [K14233]
* Gal_01855: tRNA-Ser [K14233]
* Gal_02687: tRNA-Ser [K14233]
* Gal_00123: tRNA-Thr [K14234]
* Gal_03621: tRNA-Thr [K14234]
* Gal_02725: tRNA-Thr [K14234]
* Gal_00269: tRNA-Trp [K14235]
* Gal_01355: tRNA-Val [K14237]
* Gal_01357: tRNA-Val [K14237]
* Gal_03310: tRNA-Val [K14237]
* Gal_01201: aspartyl/glutamyl-tRNA(Asn/Gln) amidotransferase subunit
* Gal_03386: Asp-tRNAAsn/Glu-tRNAGln amidotransferase
